Organism: Secale cereale
Source: MapMan bin assignment (PLAZA 5.0)

UBP deubiquitinase activities (34):
GWHGASIY001720, GWHGASIY021277, GWHGASIY020060, GWHGASIY006750, GWHGASIY037945, GWHGASIY001719, GWHGASIY035587, GWHGASIY020059, GWHGASIY016121, GWHGASIY033808, GWHGASIY019611, GWHGASIY008287, GWHGASIY020058, GWHGASIY026513, GWHGASIY037573, GWHGASIY009112, GWHGASIY008896, GWHGASIY031997, GWHGASIY005534, GWHGASIY024118, GWHGASIY031136, GWHGASIY018265, GWHGASIY025147, GWHGASIY019816, GWHGASIY014105,
GWHGASIY014872, GWHGASIY008958, GWHGASIY026515, GWHGASIY011512, GWHGASIY039315, GWHGASIY008922, GWHGASIY027029, GWHGASIY039493, GWHGASIY008270

OTU deubiquitinase activities (16):
GWHGASIY008852, GWHGASIY039024, GWHGASIY007689, GWHGASIY026838, GWHGASIY008851, GWHGASIY031351, GWHGASIY029126, GWHGASIY041314, GWHGASIY038485, GWHGASIY026828, GWHGASIY036656, GWHGASIY008747, GWHGASIY024668, GWHGASIY016950, GWHGASIY031301, GWHGASIY034280

UCH deubiquitinase activities (5):
GWHGASIY009504 GWHGASIY010168 GWHGASIY031404 GWHGASIY032303 GWHGASIY034345

MapMan bin: Protein homeostasis > ubiquitin-proteasome system > ubiquitin-fold protein deconjugation > ubiquitin deconjugation
Identifier: 19.2.3.1
Parent bin: Protein homeostasis > ubiquitin-proteasome system > ubiquitin-fold protein deconjugation
Child terms with annotated genes: Protein homeostasis > ubiquitin-proteasome system > ubiquitin-fold protein deconjugation > ubiquitin deconjugation > UBP deubiquitinase activities (34); Protein homeostasis > ubiquitin-proteasome system > ubiquitin-fold protein deconjugation > ubiquitin deconjugation > OTU deubiquitinase activities (16); Protein homeostasis > ubiquitin-proteasome system > ubiquitin-fold protein deconjugation > ubiquitin deconjugation > UCH deubiquitinase activities (5)
